Hydrolases: acting on peptide bonds (peptidases) (EC 3.4) in the metabolic network seed_Seed206672_1 of Bifidobacterium longum (strain NCC 2705)

- RXN0-6974.c (rxn12635): glycyl-L-methionine + H2O <=> glycine + L-methionine [cytoplasm]. Genes: peg.1647. EC 3.4.13.18
- RXN0-6976.c (rxn12639): L-alanine + L-glutamine <=> L-alanyl-L-glutamine + H2O [cytoplasm]. Genes: peg.1647. EC 3.4.13.18
- RXN0-6977.c (rxn12641): L-alanine + glycine <=> L-alanylglycine + H2O [cytoplasm]. Genes: peg.1647. EC 3.4.11.1, 3.4.11.2, 3.4.13.18, 3.4.13.19
- RXN0-6978.c (rxn12642): L-alanine + L-histidine <=> L-alanyl-L-histidine + H2O [cytoplasm]. Genes: peg.1647. EC 3.4.13.18
- RXN0-6983.c (rxn12646): glycyl-L-glutamine + H2O <=> glycine + L-glutamine [cytoplasm]. Genes: peg.1647. EC 3.4.13.18
- Gly-Cys aminopeptidase (rxn12844): glycine + L-cysteine <=> Gly-Cys + H2O [cytoplasm]. Genes: peg.1647. EC 3.4.11.2
- Gly-Try aminopeptidase (rxn12847): L-tyrosine + glycine <=> Gly-Tyr + H2O [cytoplasm]. Genes: peg.1647. EC 3.4.11.2
- Gly-Phe aminopeptidase (rxn12846): glycine + L-phenylalanine <=> Gly-Phe + H2O [cytoplasm]. Genes: peg.1647. EC 3.4.11.2
- RXN0-6975.c (rxn12633): L-alanine + L-aspartate <=> L-alanyl-L-aspartate + H2O [cytoplasm]. Genes: peg.1647. EC 3.4.13.18
- RXN0-6979.c (rxn12643): L-alanine + L-leucine <=> L-alanyl-L-leucine + H2O [cytoplasm]. Genes: peg.1647. EC 3.4.13.18
- RXN0-6987.c (rxn12637): L-aspartate + glycine <=> glycyl-L-aspartate + H2O [cytoplasm]. Genes: peg.1647. EC 3.4.13.18
- Gly-Leu aminopeptidase (rxn12845): L-leucine + glycine <=> glycyl-L-leucine + H2O [cytoplasm]. Genes: peg.1647. EC 3.4.11.2
- L-cysteinylglycine dipeptidase (rxn00650): L-cysteinylglycine + H2O <=> glycine + L-cysteine [cytoplasm]. Genes: peg.1647. EC 3.4.11.1, 3.4.11.2, 3.4.11.23, 3.4.13.18
